Pathway: Bacterial secretion system - Anabaenopsis elenkinii
KEGG pathway aee03070
Organism: Anabaenopsis elenkinii (Prokaryotes > Bacteria > Cyanobacteriota > Anabaenopsis)
Genes are placed on KEGG's reference pathway by orthology. The organism may not use every step.
Class: Environmental Information Processing > Membrane transport

[Genes]
  IM676_02520: HlyD family efflux transporter periplasmic adaptor subunit [K11003]
  IM676_05380: HlyD family efflux transporter periplasmic adaptor subunit [K11003]
  IM676_05415: HlyD family efflux transporter periplasmic adaptor subunit [K11003]
  IM676_12005: HlyD family efflux transporter periplasmic adaptor subunit [K11003]
  IM676_17865: HlyD family efflux transporter periplasmic adaptor subunit [K11003]
  IM676_02515: peptidase domain-containing ABC transporter [K11004]
  IM676_05385: peptidase domain-containing ABC transporter [K11004]
  IM676_05420: peptidase domain-containing ABC transporter [K11004]
  IM676_11305: peptidase domain-containing ABC transporter [K11004]
  IM676_12010: peptidase domain-containing ABC transporter [K11004]
  IM676_17860: peptidase domain-containing ABC transporter [K11004]
  secD (IM676_16015): protein translocase subunit SecD [K03072]
  secF (IM676_16020): protein translocase subunit SecF [K03074]
  secE (IM676_08070): preprotein translocase subunit SecE [K03073]
  secG (IM676_06325): preprotein translocase subunit SecG [K03075]
  secY (IM676_06415): preprotein translocase subunit SecY [K03076]
  yidC (IM676_01905): membrane protein insertase YidC [K03217]
  secA (IM676_09745): preprotein translocase subunit SecA [K03070; EC 7.4.2.8]
  ftsY (IM676_04800): signal recognition particle-docking protein FtsY [K03110]
  ffh (IM676_11900): signal recognition particle protein [K03106; EC 3.6.5.4]
  IM676_03710: TatA/E family twin arginine-targeting protein translocase [K03116]
  IM676_08155: twin-arginine translocase TatA/TatE family subunit [K03116]
  tatC (IM676_01250): twin-arginine translocase subunit TatC [K03118]
